Isopentenyl diphosphate biosynthesis via mevalonate pathway in Dipodomys ordii

Class: Isoprenoid biosynthesis. Proteins placed by automatic annotation (unreviewed entries).

Sub-pathway: isopentenyl diphosphate from (R)-mevalonate
Step 1 of 3: mevalonate kinase (EC 2.7.1.36). Genes: Mvk (A0A1S3F1C2)
  (R)-mevalonate + ATP = (R)-5-phosphomevalonate + ADP + H(+) [RHEA:17065]
Step 2 of 3: phosphomevalonate kinase (EC 2.7.4.2). Genes: Pmvk (A0A1S3F4S9)
  (R)-5-phosphomevalonate + ATP = (R)-5-diphosphomevalonate + ADP [RHEA:16341]
